# Biotin metabolism - Qiania dongpingensis
KEGG pathway qdo00780
Organism: Qiania dongpingensis (Prokaryotes > Bacteria > Clostridia > Qiania)
Projected from a reference pathway through KEGG orthologs, so not all of it need apply to this organism.
Class: Metabolism > Metabolism of cofactors and vitamins

Pimeloyl-ACP biosynthesis, BioC-BioH pathway, malonyl-ACP => pimeloyl-ACP (module M00572, partly present)
(1) Malonyl-[acyl-carrier protein] => Malonyl-[acp] methyl ester. Reaction R09543. No gene is listed for this step.
(2) Malonyl-[acp] methyl ester => 3-Ketoglutaryl-[acp] methyl ester. Malonyl-[acp] methyl ester + Malonyl-[acyl-carrier protein] <=> 3-Ketoglutaryl-[acp] methyl ester + CO2 + Acyl-carrier protein (R10115, EC 2.3.1.179). Catalysed by 3-oxoacyl-[acyl-carrier-protein] synthase II: fabF (H9Q78_08550).
(3) 3-Ketoglutaryl-[acp] methyl ester => 3-Hydroxyglutaryl-[acp] methyl ester. 3-Ketoglutaryl-[acp] methyl ester + NADPH + H+ <=> 3-Hydroxyglutaryl-[acp] methyl ester + NADP+ (R10116, EC 1.1.1.100). Catalysed by 3-oxoacyl-[acyl-carrier protein] reductase: H9Q78_01680, fabG (H9Q78_08545), H9Q78_10385.
(4) 3-Hydroxyglutaryl-[acp] methyl ester => Enoylglutaryl-[acp] methyl ester. 3-Hydroxyglutaryl-[acp] methyl ester <=> Enoylglutaryl-[acp] methyl ester + H2O (R10117, EC 4.2.1.59). Catalysed by 3-hydroxyacyl-[acyl-carrier-protein] dehydratase: fabZ (H9Q78_08560).
(5) Enoylglutaryl-[acp] methyl ester => Glutaryl-[acp] methyl ester. Reaction R10118. No gene is listed for this step.
(6) Glutaryl-[acp] methyl ester => 3-Ketopimeloyl-[acp] methyl ester. Glutaryl-[acp] methyl ester + Malonyl-[acyl-carrier protein] <=> 3-Ketopimeloyl-[acp] methyl ester + CO2 + Acyl-carrier protein (R10119, EC 2.3.1.179). Catalysed by 3-oxoacyl-[acyl-carrier-protein] synthase II: fabF.
(7) 3-Ketopimeloyl-[acp] methyl ester => 3-Hydroxypimeloyl-[acp] methyl ester. 3-Ketopimeloyl-[acp] methyl ester + NADPH + H+ <=> 3-Hydroxypimeloyl-[acp] methyl ester + NADP+ (R10120, EC 1.1.1.100). Catalysed by 3-oxoacyl-[acyl-carrier protein] reductase: H9Q78_01680, fabG, H9Q78_10385.
(8) 3-Hydroxypimeloyl-[acp] methyl ester => Enoylpimeloyl-[acp] methyl ester. 3-Hydroxypimeloyl-[acp] methyl ester <=> Enoylpimeloyl-[acp] methyl ester + H2O (R10121, EC 4.2.1.59). Catalysed by 3-hydroxyacyl-[acyl-carrier-protein] dehydratase: fabZ.
(9) Enoylpimeloyl-[acp] methyl ester => Pimeloyl-[acyl-carrier protein] methyl ester. Reaction R10122. No gene is listed for this step.
(10) Pimeloyl-[acyl-carrier protein] methyl ester => Pimeloyl-[acyl-carrier protein]. Reaction R09725. No gene is listed for this step.

Further reactions
Dethiobiotin => Biotin. Dethiobiotin + Sulfur donor + 2 S-Adenosyl-L-methionine + 2 e- + 2 H+ <=> Biotin + 2 L-Methionine + 2 5'-Deoxyadenosine (R01078, EC 2.8.1.6). Catalysed by biotin synthase: bioB (H9Q78_08080), H9Q78_13330.
Biotin => Biotinyl-5'-AMP. ATP + Biotin <=> Diphosphate + Biotinyl-5'-AMP (R01074, EC 6.3.4.15). Catalysed by BirA family transcriptional regulator, biotin operon repressor / biotin---[acetyl-CoA-carboxylase] ligase: H9Q78_07240.
Biotinyl-5'-AMP => Holo-[carboxylase]. Biotinyl-5'-AMP + Apo-[carboxylase] <=> AMP + Holo-[carboxylase] (R05145, EC 6.3.4.15). Catalysed by BirA family transcriptional regulator, biotin operon repressor / biotin---[acetyl-CoA-carboxylase] ligase: H9Q78_07240.
